Organism: Avicennia marina
Source: MapMan bin assignment (PLAZA 5.0)

Component Arp3 (2):
MSTRG.547 MSTRG.7957

Component ArpC1 (1):
MSTRG.15060

Component ArpC2 (2):
MSTRG.24665 MSTRG.28023

Component ArpC3 (1):
MSTRG.26338

Component ArpC4 (1):
MSTRG.4231

Component ArpC5 (1):
MSTRG.20701

MapMan bin: Cytoskeleton organisation > microfilament network > actin polymerisation > Arp2/3 actin polymerization initiation complex
Identifier: 20.2.2.1
Parent bin: Cytoskeleton organisation > microfilament network > actin polymerisation
Child terms with annotated genes: Cytoskeleton organisation > microfilament network > actin polymerisation > Arp2/3 actin polymerization initiation complex > component Arp3 (2); Cytoskeleton organisation > microfilament network > actin polymerisation > Arp2/3 actin polymerization initiation complex > component ArpC1 (1); Cytoskeleton organisation > microfilament network > actin polymerisation > Arp2/3 actin polymerization initiation complex > component ArpC2 (2); Cytoskeleton organisation > microfilament network > actin polymerisation > Arp2/3 actin polymerization initiation complex > component ArpC3 (1); Cytoskeleton organisation > microfilament network > actin polymerisation > Arp2/3 actin polymerization initiation complex > component ArpC4 (1); Cytoskeleton organisation > microfilament network > actin polymerisation > Arp2/3 actin polymerization initiation complex > component ArpC5 (1)
